Glycerol degradation via glycerol kinase pathway in Palleronia salina

Class: Polyol metabolism. Proteins placed by automatic annotation (unreviewed entries).

Sub-pathway: sn-glycerol 3-phosphate from glycerol
Step 1 of 1: glycerol kinase (EC 2.7.1.30). Genes: glpK (SAMN04488012_108115, A0A1M6IUL8)
  glycerol + ATP = sn-glycerol 3-phosphate + ADP + H(+) [RHEA:21644]
